Organism: Aquilegia oxysepala
Source: MapMan bin assignment (PLAZA 5.0)

GTP-cyclohydrolase (2):
Aqoxy4G02436, Aqoxy5G00019

Nudix-type hydrolase (3):
Aqoxy3G03865, Aqoxy3G03864, Aqoxy3G02627

Dihydroneopterin aldolase (2):
Aqoxy1G00605, Aqoxy2G02430

MapMan bin: Coenzyme metabolism > tetrahydrofolate metabolism > pterin biosynthesis
Identifier: 7.5.2
Parent bin: Coenzyme metabolism > tetrahydrofolate metabolism
Child terms with annotated genes: Coenzyme metabolism > tetrahydrofolate metabolism > pterin biosynthesis > GTP-cyclohydrolase (GCH1) (2); Coenzyme metabolism > tetrahydrofolate metabolism > pterin biosynthesis > Nudix-type hydrolase (3); Coenzyme metabolism > tetrahydrofolate metabolism > pterin biosynthesis > dihydroneopterin aldolase (2)
